Lipoprotein biosynthesis (signal peptide cleavage) in Pedobacter puniceus

Class: Protein modification. Proteins placed by automatic annotation (unreviewed entries).

Other members. Genes: lspA (GJJ64_11775, A0A7K0FPU5)
